Adenosylcobalamin biosynthesis in Psychrobacter aquaticus CMS 56

Class: Cofactor biosynthesis. Proteins placed by automatic annotation (unreviewed entries).

Sub-pathway: adenosylcobalamin from cob(II)yrinate a,c-diamide
Step 2 of 7: corrinoid adenosyltransferase (EC 2.5.1.17). Genes: M917_2565 (U4T189)
  2 cob(II)alamin + reduced [electron-transfer flavoprotein] + 2 ATP = 2 adenosylcob(III)alamin + 2 triphosphate + oxidized [electron-transfer flavoprotein] + 3 H(+) [RHEA:28671]
  2 cob(II)yrinate a,c diamide + reduced [electron-transfer flavoprotein] + 2 ATP = 2 adenosylcob(III)yrinate a,c-diamide + 2 triphosphate + oxidized [electron-transfer flavoprotein] + 3 H(+) [RHEA:11528]
Step 7 of 7: adenosylcobinamide-GDP ribazoletransferase (EC 2.7.8.26). Genes: cobS (M917_2200, U4T7Y7)
  alpha-ribazole 5'-phosphate + adenosylcob(III)inamide-GDP = adenosylcob(III)alamin 5'-phosphate + GMP + H(+) [RHEA:23560]
  alpha-ribazole + adenosylcob(III)inamide-GDP = adenosylcob(III)alamin + GMP + H(+) [RHEA:16049]

Sub-pathway: precorrin-2 from uroporphyrinogen III
Step 1 of 1: uroporphyrinogen-III C-methyltransferase (EC 2.1.1.107); precorrin-2 dehydrogenase (EC 1.3.1.76); sirohydrochlorin ferrochelatase (EC 4.99.1.4). Genes: cysG (M917_2731, U4T7Z6)
  uroporphyrinogen III + 2 S-adenosyl-L-methionine = precorrin-2 + 2 S-adenosyl-L-homocysteine + H(+) [RHEA:32459]
  precorrin-2 + NAD(+) = sirohydrochlorin + NADH + 2 H(+) [RHEA:15613]
  siroheme + 2 H(+) = sirohydrochlorin + Fe(2+) [RHEA:24360]
